One subsystem of EMBL GEMs Nitrospina gracilis 3 211, a genome-scale metabolic model of Nitrospina gracilis 3 211: 4 reactions and 2 genes.
The model file names no subsystems; reactions are grouped by the subsystem or pathway that their identifiers have in BiGG, VMH, KEGG or MetaCyc, so a group may be only a fragment of its pathway.

1. 4 hydroxyphenylacetate 3 monooxygenase FADH2, EC 1.14.14.9
   FADH2 + O2 + 4-Hydroxyphenylacetate → FAD + H2O + 3-4-Dihydroxyphenylacetate  (cytosol)
   Genes: WP_005010508.1

2. 3 4 dihydroxyphenylacetate 2 3 dioxygenase, EC 1.13.11.15
   O2 + 3-4-Dihydroxyphenylacetate → H+ + 2-Hydroxy-5-carboxymethylmuconate-Semialdehyde  (cytosol)

3. 5 carboxymethyl 2 hydroxymuconate delta isomerase, EC 5.3.3.10
   5-Carboxymethyl-2-hydroxymuconate → 5-Carboxy-2-oxohept-3-enedioate  (cytosol)

4. 5 carboxy 2 oxohept 3 enedioate decarboxylation
   H+ + 5-Carboxy-2-oxohept-3-enedioate → CO2 + 2-Hydroxyhepta-2-4-dienedioate  (cytosol)
   Genes: WP_005008421.1

Subsystem: 4 hydroxyphenylacetate catabolism